MapMan bin: Multi-process regulation > Programmed Cell Death (PCD) system > PCD suppressor (BON)
Species: Prasinoderma coloniale
Database: MapMan bin assignment (PLAZA 5.0)
Identifier: 27.2.5
Parent bin: Multi-process regulation > Programmed Cell Death (PCD) system

Genes assigned to this bin (1):
- PRCOL_00002683
